Organism: Amycolatopsis jiangsuensis. Proteins placed by automatic annotation (unreviewed entries).

Member: D-alanine--D-alanine ligase (EC 6.3.2.4). Genes: ddl (BJY18_002954, A0A840IVC3), ddl (BJY18_004736, A0A840IWU8)
  2 D-alanine + ATP = D-alanyl-D-alanine + ADP + phosphate + H(+) [RHEA:11224]
Member: UDP-N-acetylmuramate dehydrogenase (EC 1.3.1.98). Genes: murB (BJY18_004120, A0A840IYZ9)
  UDP-N-acetyl-alpha-D-muramate + NADP(+) = UDP-N-acetyl-3-O-(1-carboxyvinyl)-alpha-D-glucosamine + NADPH + H(+) [RHEA:12248]
Member: glutamate racemase (EC 5.1.1.3). Genes: murI (BJY18_006352, A0A840J632)
  L-glutamate = D-glutamate [RHEA:12813]
Member: UDP-N-acetylmuramoyl-L-alanine--D-glutamate ligase (EC 6.3.2.9). Genes: murD (BJY18_000278, A0A840ILH7)
  UDP-N-acetyl-alpha-D-muramoyl-L-alanine + D-glutamate + ATP = UDP-N-acetyl-alpha-D-muramoyl-L-alanyl-D-glutamate + ADP + phosphate + H(+) [RHEA:16429]
Member: UDP-N-acetylglucosamine 1-carboxyvinyltransferase (EC 2.5.1.7). Genes: murA (BJY18_006310, A0A840J5C8)
  phosphoenolpyruvate + UDP-N-acetyl-alpha-D-glucosamine = UDP-N-acetyl-3-O-(1-carboxyvinyl)-alpha-D-glucosamine + phosphate [RHEA:18681]
Member: UDP-N-acetylmuramate--L-alanine ligase (EC 6.3.2.8). Genes: murC (BJY18_000281, A0A840IKG8)
  UDP-N-acetyl-alpha-D-muramate + L-alanine + ATP = UDP-N-acetyl-alpha-D-muramoyl-L-alanine + ADP + phosphate + H(+) [RHEA:23372]
Member: UDP-N-acetylmuramoyl-L-alanyl-D-glutamate--2,6-diaminopimelate ligase (EC 6.3.2.13). Genes: murE (BJY18_000275, A0A840ILC0)
  UDP-N-acetyl-alpha-D-muramoyl-L-alanyl-D-glutamate + meso-2,6-diaminopimelate + ATP = UDP-N-acetyl-alpha-D-muramoyl-L-alanyl-gamma-D-glutamyl-meso-2,6-diaminopimelate + ADP + phosphate + H(+) [RHEA:23676]
Member: UDP-N-acetylmuramoyl-tripeptide--D-alanyl-D-alanine ligase (EC 6.3.2.10). Genes: murF (BJY18_000276, A0A840IKE4)
  D-alanyl-D-alanine + UDP-N-acetyl-alpha-D-muramoyl-L-alanyl-gamma-D-glutamyl-meso-2,6-diaminopimelate + ATP = UDP-N-acetyl-alpha-D-muramoyl-L-alanyl-gamma-D-glutamyl-meso-2,6-diaminopimeloyl-D-alanyl-D-alanine + ADP + phosphate + H(+) [RHEA:28374]
Member: phospho-N-acetylmuramoyl-pentapeptide-transferase (EC 2.7.8.13). Genes: mraY (BJY18_000277, A0A840INK9)
  UDP-N-acetyl-alpha-D-muramoyl-L-alanyl-gamma-D-glutamyl-meso-2,6-diaminopimeloyl-D-alanyl-D-alanine + di-trans,octa-cis-undecaprenyl phosphate = di-trans,octa-cis-undecaprenyl diphospho-N-acetyl-alpha-D-muramoyl-L-alanyl-D-glutamyl-meso-2,6-diaminopimeloyl-D-alanyl-D-alanine + UMP [RHEA:28386]
Member: undecaprenyldiphospho-muramoylpentapeptide beta-N-acetylglucosaminyltransferase (EC 2.4.1.227). Genes: murG (BJY18_000280, A0A840IMV2)
  di-trans,octa-cis-undecaprenyl diphospho-N-acetyl-alpha-D-muramoyl-L-alanyl-D-glutamyl-meso-2,6-diaminopimeloyl-D-alanyl-D-alanine + UDP-N-acetyl-alpha-D-glucosamine = di-trans,octa-cis-undecaprenyl diphospho-[N-acetyl-alpha-D-glucosaminyl-(1->4)]-N-acetyl-alpha-D-muramoyl-L-alanyl-D-glutamyl-meso-2,6-diaminopimeloyl-D-alanyl-D-alanine + UDP + H(+) [RHEA:31227]
Other members. Genes: BJY18_000750 (A0A840IP93), BJY18_001172 (A0A840IQM4), BJY18_002670 (A0A840IUS7), BJY18_004190 (A0A840IZ63), BJY18_004119 (A0A840J0D4)

Pathway: peptidoglycan biosynthesis (cell wall biogenesis) in Amycolatopsis jiangsuensis.
